A KEGG organism pathway
Organism: Aureococcus anophagefferens (Eukaryotes > Protists > Stramenopiles > Pelagophytes)
Projected from a reference pathway through KEGG orthologs, so not all of it need apply to this organism.

[Reactions]
* D-Galactose <=> alpha-D-Galactose (R10619, EC 5.1.3.3). Catalysed by aldose 1-epimerase: AURANDRAFT_25849.
* UDP-alpha-D-galactose <=> UDP-alpha-D-galactofuranose (R00505, EC 5.4.99.9). Catalysed by UDP-galactopyranose mutase: AURANDRAFT_12440, AURANDRAFT_14330.
* D-Tagatose 6-phosphate <=> D-Tagatose 1,6-bisphosphate. D-Tagatose 6-phosphate + ATP <=> D-Tagatose 1,6-bisphosphate + ADP (R03236, EC 2.7.1.11). Catalysed by 6-phosphofructokinase 1: AURANDRAFT_2057, AURANDRAFT_2184, AURANDRAFT_31362.
* D-Tagatose 6-phosphate <=> D-Tagatose 1,6-bisphosphate. CTP + D-Tagatose 6-phosphate <=> CDP + D-Tagatose 1,6-bisphosphate (R03237, EC 2.7.1.11). Catalysed by 6-phosphofructokinase 1: AURANDRAFT_2057, AURANDRAFT_2184, AURANDRAFT_31362.
* D-Tagatose 6-phosphate <=> D-Tagatose 1,6-bisphosphate. UTP + D-Tagatose 6-phosphate <=> UDP + D-Tagatose 1,6-bisphosphate (R03238, EC 2.7.1.11). Catalysed by 6-phosphofructokinase 1: AURANDRAFT_2057, AURANDRAFT_2184, AURANDRAFT_31362.
* D-Tagatose 6-phosphate <=> D-Tagatose 1,6-bisphosphate. ITP + D-Tagatose 6-phosphate <=> IDP + D-Tagatose 1,6-bisphosphate (R03239, EC 2.7.1.11). Catalysed by 6-phosphofructokinase 1: AURANDRAFT_2057, AURANDRAFT_2184, AURANDRAFT_31362.
* alpha-D-Galactose 1-phosphate <=> UDP-alpha-D-galactose. UTP + alpha-D-Galactose 1-phosphate <=> Diphosphate + UDP-alpha-D-galactose (R00502, EC 2.7.7.64). Catalysed by UDP-sugar pyrophosphorylase: AURANDRAFT_22705, AURANDRAFT_23667, AURANDRAFT_28944, AURANDRAFT_70780.
* Lactose => alpha-D-Glucose + D-Galactose. Lactose + H2O <=> alpha-D-Glucose + D-Galactose (R01678, EC 3.2.1.23). Catalysed by beta-galactosidase: AURANDRAFT_31836.
* alpha-D-Glucose <=> alpha-D-Glucose 6-phosphate. ATP + alpha-D-Glucose <=> ADP + alpha-D-Glucose 6-phosphate (R01786, EC 2.7.1.2). Catalysed by glucokinase: AURANDRAFT_60266, AURANDRAFT_69984.
* alpha-D-Galactosyl-(1->3)-1D-myo-inositol <=> D-Galactose + myo-Inositol. alpha-D-Galactosyl-(1->3)-1D-myo-inositol + H2O <=> myo-Inositol + D-Galactose (R01194, EC 3.2.1.22). Catalysed by alpha-galactosidase: AURANDRAFT_20459, AURANDRAFT_2775, AURANDRAFT_27878, AURANDRAFT_29988, AURANDRAFT_35927.
* Sucrose + alpha-D-Galactosyl-(1->3)-1D-myo-inositol => Raffinose. alpha-D-Galactosyl-(1->3)-1D-myo-inositol + Sucrose <=> myo-Inositol + Raffinose (R02411, EC 2.4.1.82). Catalysed by raffinose synthase: AURANDRAFT_61137.
* Raffinose => Sucrose. Raffinose + H2O <=> D-Galactose + Sucrose (R01103, EC 3.2.1.22). Catalysed by alpha-galactosidase: AURANDRAFT_20459, AURANDRAFT_2775, AURANDRAFT_27878, AURANDRAFT_29988, AURANDRAFT_35927.
* Melibiose => D-Galactose + D-Glucose. Melibiose + H2O <=> D-Galactose + D-Glucose (R01101, EC 3.2.1.22). Catalysed by alpha-galactosidase: AURANDRAFT_20459, AURANDRAFT_2775, AURANDRAFT_27878, AURANDRAFT_29988, AURANDRAFT_35927.
* Stachyose => D-Galactose + Raffinose. Stachyose + H2O <=> Raffinose + D-Galactose (R03634, EC 3.2.1.22). Catalysed by alpha-galactosidase: AURANDRAFT_20459, AURANDRAFT_2775, AURANDRAFT_27878, AURANDRAFT_29988, AURANDRAFT_35927.
* D-Gal alpha 1->6D-Gal alpha 1->6D-Glucose => Melibiose + D-Galactose. D-Gal alpha 1->6D-Gal alpha 1->6D-Glucose + H2O <=> D-Galactose + Melibiose (R05549, EC 3.2.1.22). Catalysed by alpha-galactosidase: AURANDRAFT_20459, AURANDRAFT_2775, AURANDRAFT_27878, AURANDRAFT_29988, AURANDRAFT_35927.
* D-Glucose 1-phosphate <=> UDP-glucose. UTP + D-Glucose 1-phosphate <=> Diphosphate + UDP-glucose (R00289, EC 2.7.7.64, 2.7.7.9). Catalysed by UTP--glucose-1-phosphate uridylyltransferase: AURANDRAFT_25732; UDP-sugar pyrophosphorylase: AURANDRAFT_22705, AURANDRAFT_23667, AURANDRAFT_28944, AURANDRAFT_70780.
* D-Glucose 1-phosphate <=> alpha-D-Glucose 6-phosphate (R00959, EC 5.4.2.2). Catalysed by phosphoglucomutase: GPM (AURANDRAFT_24439), GPM2 (AURANDRAFT_25705).
* 3-beta-D-Galactosyl-sn-glycerol <=> Glycerol + D-Galactose. 3-beta-D-Galactosyl-sn-glycerol + H2O <=> D-Galactose + Glycerol (R01104, EC 3.2.1.22). Catalysed by alpha-galactosidase: AURANDRAFT_20459, AURANDRAFT_2775, AURANDRAFT_27878, AURANDRAFT_29988, AURANDRAFT_35927.
* Epimelibiose <=> D-Mannose + D-Galactose. Epimelibiose + H2O <=> D-Mannose + D-Galactose (R01329, EC 3.2.1.22). Catalysed by alpha-galactosidase: AURANDRAFT_20459, AURANDRAFT_2775, AURANDRAFT_27878, AURANDRAFT_29988, AURANDRAFT_35927.
* Melibiitol <=> D-Sorbitol + D-Galactose. Melibiitol + H2O <=> D-Sorbitol + D-Galactose (R02926, EC 3.2.1.22). Catalysed by alpha-galactosidase: AURANDRAFT_20459, AURANDRAFT_2775, AURANDRAFT_27878, AURANDRAFT_29988, AURANDRAFT_35927.

The pathway described above: Galactose metabolism - Aureococcus anophagefferens
KEGG pathway aaf00052
Class: Metabolism > Carbohydrate metabolism
